Pathway: Phenylalanine, tyrosine and tryptophan biosynthesis - Actinospongiicola halichondriae
KEGG pathway ahai00400
Organism: Actinospongiicola halichondriae (Prokaryotes > Bacteria > Actinomycetota > Actinospongiicola)
Projected from a reference pathway through KEGG orthologs, so not all of it need apply to this organism.
Only part of this genome's gene assignments is listed here.
Class: Metabolism > Amino acid metabolism

Reactions
* Shikimate 3-phosphate <=> 5-O-(1-Carboxyvinyl)-3-phosphoshikimate. Phosphoenolpyruvate + Shikimate 3-phosphate <=> Orthophosphate + 5-O-(1-Carboxyvinyl)-3-phosphoshikimate (R03460, EC 2.5.1.19). Catalysed by 3-phosphoshikimate 1-carboxyvinyltransferase: aroA (AB8619_08845).
* 5-O-(1-Carboxyvinyl)-3-phosphoshikimate => Chorismate. 5-O-(1-Carboxyvinyl)-3-phosphoshikimate <=> Chorismate + Orthophosphate (R01714, EC 4.2.3.5). Catalysed by chorismate synthase: aroC (AB8619_09370).
* Chorismate => Anthranilate. Chorismate + Ammonia <=> Anthranilate + Pyruvate + H2O (R00985, EC 4.1.3.27). Catalysed by anthranilate synthase component I: trpE (AB8619_06810).
* Chorismate => Anthranilate. Chorismate + L-Glutamine <=> Anthranilate + Pyruvate + L-Glutamate (R00986, EC 4.1.3.27). Catalysed by anthranilate synthase component I: trpE.
* 1-(2-Carboxyphenylamino)-1-deoxy-D-ribulose 5-phosphate <=> Indoleglycerol phosphate. 1-(2-Carboxyphenylamino)-1-deoxy-D-ribulose 5-phosphate <=> Indoleglycerol phosphate + CO2 + H2O (R03508, EC 4.1.1.48). Catalysed by indole-3-glycerol phosphate synthase: trpC (AB8619_06830).
* Indoleglycerol phosphate <=> L-Tryptophan. L-Serine + Indoleglycerol phosphate <=> L-Tryptophan + D-Glyceraldehyde 3-phosphate + H2O (R02722, EC 4.2.1.20). Catalysed by tryptophan synthase alpha chain: trpA (AB8619_06845).
* Prephenate => Phenylpyruvate. Prephenate <=> Phenylpyruvate + H2O + CO2 (R01373, EC 4.2.1.51). Catalysed by prephenate dehydratase: pheA (AB8619_19510).
* L-Arogenate => L-Phenylalanine. L-Arogenate <=> L-Phenylalanine + H2O + CO2 (R00691, EC 4.2.1.51). Catalysed by prephenate dehydratase: pheA.
* Indoleglycerol phosphate <=> Indole. Indoleglycerol phosphate <=> Indole + D-Glyceraldehyde 3-phosphate (R02340, EC 4.2.1.20). Catalysed by tryptophan synthase alpha chain: trpA.
* Indole => L-Tryptophan. L-Serine + Indole <=> L-Tryptophan + H2O (R00674, EC 4.2.1.20). Catalysed by tryptophan synthase alpha chain: trpA.
